External stimuli response > light > UV-A/blue light
Lonicera japonica, MapMan bin assignment (PLAZA 5.0)

Identifier: 26.1.2
Parent bin: External stimuli response > light
Child terms with annotated genes: External stimuli response > light > UV-A/blue light > cryptochrome-mediated photoperception (25); External stimuli response > light > UV-A/blue light > phototropin-mediated photoperception (4); External stimuli response > light > UV-A/blue light > zeitlupe-mediated photoperception (4); External stimuli response > light > UV-A/blue light > PLP-mediated photoperception (1)

External stimuli response > light > UV-A/blue light > cryptochrome-mediated photoperception (25):
Lj1A95T46 Lj2A1121G79 Lj2C136T8 Lj2C136T9 Lj3A357T50 Lj3A376T53 Lj3A695T40 Lj3C1013T2 Lj3C1025T10 Lj3P997T43 Lj4A102T61 Lj4A724T54 Lj4A76T63 Lj5A196T49 Lj5A89T40 Lj5C90T1 Lj6A772G31 Lj6C797T5 Lj8C437G0 Lj8C437G2 Lj8C467G5 Lj9A372G31 Lj9A456T37 Lj9A484T66 Lj9C373G7

External stimuli response > light > UV-A/blue light > phototropin-mediated photoperception (4):
Lj1A112T58, Lj1A179T62, Lj2A414T29, Lj7C488G3

External stimuli response > light > UV-A/blue light > zeitlupe-mediated photoperception (4):
Lj7A383T43 Lj6A737G47 Lju50C14T3 Lj4C703T11

External stimuli response > light > UV-A/blue light > PLP-mediated photoperception (1):
Lj6A794T100
